Arachidonic acid metabolism - Sclerotinia sclerotiorum
KEGG pathway ssl00590
Organism: Sclerotinia sclerotiorum (Eukaryotes > Fungi > Ascomycetes > Leotiomycetes)
Projected from a reference pathway through KEGG orthologs, so not all of it need apply to this organism.
Class: Metabolism > Lipid metabolism

[Reactions]
* Phosphatidylcholine <=> Arachidonate. Phosphatidylcholine + H2O <=> 1-Acyl-sn-glycero-3-phosphocholine + Arachidonate (R01317, EC 3.1.1.4). Catalysed by TAG lipase / steryl ester hydrolase / phospholipase A2 / LPA acyltransferase: SS1G_04723; cytosolic phospholipase A2: SS1G_13344.
* Leukotriene A4 => Leukotriene B4. Leukotriene A4 + H2O <=> Leukotriene B4 (R03057, EC 3.3.2.6). Catalysed by leukotriene-A4 hydrolase: SS1G_05513.
* 14,15-EET => 14,15-DHET. 14,15-EET + H2O <=> 14,15-DHET (R07108, EC 3.3.2.10). Catalysed by soluble epoxide hydrolase / lipid-phosphate phosphatase: SS1G_08093, SS1G_13652.
* 11,12-EET => 11,12-DHET. 11,12-EET + H2O <=> 11,12-DHET (R07109, EC 3.3.2.10). Catalysed by soluble epoxide hydrolase / lipid-phosphate phosphatase: SS1G_08093, SS1G_13652.
* 8,9-EET => 8,9-DHET. 8,9-EET + H2O <=> 8,9-DHET (R07110, EC 3.3.2.10). Catalysed by soluble epoxide hydrolase / lipid-phosphate phosphatase: SS1G_08093, SS1G_13652.
* 5,6-EET => 5,6-DHET. 5,6-EET + H2O <=> 5,6-DHET (R07111, EC 3.3.2.10). Catalysed by soluble epoxide hydrolase / lipid-phosphate phosphatase: SS1G_08093, SS1G_13652.

[Compounds on the reference map, across all species]
Phosphatidylcholine; Arachidonate; Prostaglandin H2; Prostaglandin E2; Prostaglandin F2alpha; Prostaglandin D2; Leukotriene A4; Prostaglandin I2; Leukotriene B4; Leukotriene C4; Thromboxane A2; 20-Hydroxyleukotriene E4; 15-OxoETE; (5Z)-11alpha-Hydroxy-9,15-dioxoprostanoate; (5Z,13E)-11alpha-Hydroxy-9,15-dioxoprost-5,13-dienoate; (15S)-15-Hydroxy-5,8,11-cis-13-trans-eicosatetraenoate; (5Z,13E)-9alpha-Hydroxy-11,15-dioxoprosta-5,13-dienoate; 5(S)-HETE; 8(R)-HPETE; (5Z,13E)-6,9alpha-Epoxy-11alpha-hydroxy-15-oxoprosta-5,13-dienoate; 20-OH-Leukotriene B4; 5(S)-HPETE; 12-Keto-leukotriene B4; 20-COOH-Leukotriene B4; Leukotriene D4; Leukotriene E4; Prostaglandin A2; Prostaglandin B2; Prostaglandin C2; Prostaglandin G2; Prostaglandin J2; Delta-12-Prostaglandin J2; 11-epi-Prostaglandin F2alpha; 15-Keto-prostaglandin F2alpha; 6-Keto-prostaglandin F1alpha; 6-Keto-prostaglandin E1; Thromboxane B2; 11-Dehydro-thromboxane B2; 12(S)-HPETE; 15(S)-HPETE; Lipoxin A4; Lipoxin B4; Leukotriene F4; 9,11,15-Trihydroxy-prosta-5,13-dien-1-oic acid; 15-Deoxy-Delta12,14-PGJ2; 5-OxoETE; 20-HETE; 19(S)-HETE; 5,6-EET; 8,9-EET; 11,12-EET; 14,15-EET; 5,6-DHET; 8,9-DHET; 11,12-DHET; 14,15-DHET; 8(S)-HETE; 12(S)-HETE; 16(R)-HETE; 9(S)-HETE; 11(R)-HETE; 15H-11,12-EETA; 11,12,15-THETA; 2,3-Dinor-8-iso prostaglandin F2alpha; 2,3-Dinor-8-iso prostaglandin F1alpha; 12-OxoETE; Hepoxilin A3; Trioxilin A3; Hepoxilin B3; Trioxilin B3; 12(R)-HPETE; 11H-14,15-EETA; 11,14,15-THETA; 5,6-Epoxytetraene; 11(R)-HPETE; 9(S)-HPETE; 12(R)-HETE; 8(S)-HPETE; 8(R)-HETE

[Related pathways]
* Linoleic acid metabolism
